Pathway: Glycolysis / Gluconeogenesis - Vulcanisaeta souniana
KEGG pathway vso00010
Organism: Vulcanisaeta souniana (Prokaryotes > Archaea > Thermoproteota > Vulcanisaeta)
Genes are placed on KEGG's reference pathway by orthology. The organism may not use every step.
Class: Metabolism > Carbohydrate metabolism

Glycolysis is the process of converting glucose into pyruvate and generating small amounts of ATP (energy) and NADH (reducing power). It is a central pathway that produces important precursor metabolites: six-carbon compounds of glucose-6P and fructose-6P and three-carbon compounds of glycerone-P, glyceraldehyde-3P, glycerate-3P, phosphoenolpyruvate, and pyruvate. Acetyl-CoA, another important precursor metabolite, is produced by oxidative decarboxylation of pyruvate. When the enzyme genes of this pathway are examined in completely sequenced genomes, the reaction steps of three-carbon compounds from glycerone-P to pyruvate form a conserved core module, which is found in almost all organisms and which sometimes contains operon structures in bacterial genomes. Gluconeogenesis is a synthesis pathway of glucose from noncarbohydrate precursors. It is essentially a reversal of glycolysis with minor variations of alternative paths.

[Glycolysis (Embden-Meyerhof pathway), glucose => pyruvate (module M00001, complete in this genome)]
(1) alpha-D-Glucose => alpha-D-Glucose 6-phosphate. ATP + alpha-D-Glucose <=> ADP + alpha-D-Glucose 6-phosphate (R01786, EC 2.7.1.2). Catalysed by glucokinase: Vsou_22170.
(2) alpha-D-Glucose 6-phosphate <=> D-Fructose 6-phosphate (R13199, EC 5.3.1.9). Catalysed by glucose/mannose-6-phosphate isomerase: Vsou_21380.
(3) D-Fructose 6-phosphate => D-Fructose 1,6-bisphosphate. ATP + D-Fructose 6-phosphate <=> ADP + D-Fructose 1,6-bisphosphate (R00756, EC 2.7.1.11). Catalysed by ATP-dependent phosphofructokinase / diphosphate-dependent phosphofructokinase: pfk (Vsou_17100).
(4) D-Fructose 1,6-bisphosphate <=> Glycerone phosphate + D-Glyceraldehyde 3-phosphate (R01068, EC 4.1.2.13). Catalysed by fructose 1,6-bisphosphate aldolase/phosphatase: Vsou_18720; fructose-bisphosphate aldolase, class I: Vsou_17110.
(5) Glycerone phosphate <=> D-Glyceraldehyde 3-phosphate. D-Glyceraldehyde 3-phosphate <=> Glycerone phosphate (R01015, EC 5.3.1.1). Catalysed by triosephosphate isomerase (TIM): Vsou_18970.
(6) D-Glyceraldehyde 3-phosphate <=> 3-Phospho-D-glyceroyl phosphate. D-Glyceraldehyde 3-phosphate + Orthophosphate + NAD+ <=> 3-Phospho-D-glyceroyl phosphate + NADH + H+ (R01061, EC 1.2.1.59). Catalysed by glyceraldehyde-3-phosphate dehydrogenase (NAD(P)+) (phosphorylating): Vsou_03420. Alternatively: D-Glyceraldehyde 3-phosphate + Orthophosphate + NADP+ <=> 3-Phospho-D-glyceroyl phosphate + NADPH + H+ (R01063, EC 1.2.1.59). Catalysed by glyceraldehyde-3-phosphate dehydrogenase (NAD(P)+) (phosphorylating): Vsou_03420.
(7) 3-Phospho-D-glyceroyl phosphate <=> 3-Phospho-D-glycerate. ATP + 3-Phospho-D-glycerate <=> ADP + 3-Phospho-D-glyceroyl phosphate (R01512, EC 2.7.2.3). Catalysed by phosphoglycerate kinase: Vsou_03410.
* Alternative to steps 6-7: D-Glyceraldehyde 3-phosphate => 3-Phospho-D-glycerate. D-Glyceraldehyde 3-phosphate + H2O + 2 Oxidized ferredoxin <=> 3-Phospho-D-glycerate + 2 H+ + 2 Reduced ferredoxin (R07159, EC 1.2.7.6). Catalysed by glyceraldehyde-3-phosphate dehydrogenase (ferredoxin): Vsou_23470.
(8) 3-Phospho-D-glycerate <=> 2-Phospho-D-glycerate. 2-Phospho-D-glycerate <=> 3-Phospho-D-glycerate (R01518, EC 5.4.2.12). Catalysed by 2,3-bisphosphoglycerate-independent phosphoglycerate mutase: Vsou_08480.
(9) 2-Phospho-D-glycerate <=> Phosphoenolpyruvate. 2-Phospho-D-glycerate <=> Phosphoenolpyruvate + H2O (R00658, EC 4.2.1.11). Catalysed by enolase 1/2/3: Vsou_13790.
(10) Phosphoenolpyruvate => Pyruvate. ATP + Pyruvate <=> ADP + Phosphoenolpyruvate (R00200, EC 2.7.1.40). Catalysed by pyruvate kinase: Vsou_13960.

[Gluconeogenesis, oxaloacetate => fructose-6P (module M00003, complete in this genome)]
(1) Oxaloacetate => Phosphoenolpyruvate. GTP + Oxaloacetate <=> GDP + Phosphoenolpyruvate + CO2 (R00431, EC 4.1.1.32). Catalysed by phosphoenolpyruvate carboxykinase (GTP): Vsou_13740. Alternatively: ITP + Oxaloacetate <=> IDP + Phosphoenolpyruvate + CO2 (R00726, EC 4.1.1.32). Catalysed by phosphoenolpyruvate carboxykinase (GTP): Vsou_13740.
(2) Phosphoenolpyruvate <=> 2-Phospho-D-glycerate. Reaction R00658 (Vsou_13790), as in step 9 of module M00001.
(3) 2-Phospho-D-glycerate <=> 3-Phospho-D-glycerate. Reaction R01518 (Vsou_08480), as in step 8 of module M00001.
(4) 3-Phospho-D-glycerate <=> 3-Phospho-D-glyceroyl phosphate. Reaction R01512 (Vsou_03410), as in step 7 of module M00001.
(5) 3-Phospho-D-glyceroyl phosphate <=> D-Glyceraldehyde 3-phosphate. Reaction R01061 (Vsou_03420), as in step 6 of module M00001. Alternatively: Reaction R01063 (Vsou_03420), as in step 6 of module M00001.
(6) D-Glyceraldehyde 3-phosphate <=> Glycerone phosphate. Reaction R01015 (Vsou_18970), as in step 5 of module M00001.
(7) Glycerone phosphate + D-Glyceraldehyde 3-phosphate <=> D-Fructose 1,6-bisphosphate. Reaction R01068 (Vsou_18720, Vsou_17110), as in step 4 of module M00001.
(8) D-Fructose 1,6-bisphosphate => D-Fructose 6-phosphate. D-Fructose 1,6-bisphosphate + H2O <=> D-Fructose 6-phosphate + Orthophosphate (R00762, EC 3.1.3.11). Catalysed by fructose 1,6-bisphosphate aldolase/phosphatase: Vsou_18720.

[Further reactions]
* Pyruvate <=> Acetyl-CoA. 2 Reduced ferredoxin + Acetyl-CoA + CO2 + 2 H+ <=> 2 Oxidized ferredoxin + Pyruvate + CoA (R01196, EC 1.2.7.1, 1.2.7.11). Catalysed by pyruvate ferredoxin oxidoreductase alpha subunit: Vsou_06540, Vsou_16120, Vsou_03320, Vsou_05200; pyruvate ferredoxin oxidoreductase beta subunit: Vsou_06530, Vsou_16110, Vsou_03330, Vsou_05210; pyruvate ferredoxin oxidoreductase delta subunit: Vsou_06550, Vsou_16130, Vsou_03310, Vsou_05190; pyruvate ferredoxin oxidoreductase gamma subunit: Vsou_16140, Vsou_03300, Vsou_06560; 2-oxoglutarate/2-oxoacid ferredoxin oxidoreductase subunit alpha: Vsou_07930, Vsou_20190, korA (Vsou_22330), Vsou_26320; 2-oxoglutarate/2-oxoacid ferredoxin oxidoreductase subunit beta: Vsou_07940, Vsou_09810, Vsou_20180, Vsou_22340.
* Enzyme N6-(dihydrolipoyl)lysine <=> Enzyme N6-(lipoyl)lysine. Enzyme N6-(dihydrolipoyl)lysine + NAD+ <=> Enzyme N6-(lipoyl)lysine + NADH + H+ (R07618, EC 1.8.1.4). Catalysed by dihydrolipoyl dehydrogenase: Vsou_18880.
* alpha-D-Glucose <=> beta-D-Glucose (R01602, EC 5.1.3.3). Catalysed by aldose 1-epimerase: Vsou_25820.
* beta-D-Glucose => beta-D-Glucose 6-phosphate. ATP + beta-D-Glucose <=> ADP + beta-D-Glucose 6-phosphate (R01600, EC 2.7.1.2). Catalysed by glucokinase: Vsou_22170.
* alpha-D-Glucose 6-phosphate <=> beta-D-Glucose 6-phosphate (R02739, EC 5.3.1.9). Catalysed by glucose/mannose-6-phosphate isomerase: Vsou_21380.
* alpha-D-Glucose 6-phosphate <=> beta-D-Fructose 6-phosphate (R02740, EC 5.3.1.9). Catalysed by glucose/mannose-6-phosphate isomerase: Vsou_21380.
* D-Fructose 6-phosphate <=> D-Fructose 1,6-bisphosphate. Diphosphate + D-Fructose 6-phosphate <=> Orthophosphate + D-Fructose 1,6-bisphosphate (R00764, EC 2.7.1.90). Catalysed by ATP-dependent phosphofructokinase / diphosphate-dependent phosphofructokinase: pfk.
* D-Glyceraldehyde 3-phosphate => 3-Phospho-D-glycerate. D-Glyceraldehyde 3-phosphate + NADP+ + H2O <=> 3-Phospho-D-glycerate + NADPH + H+ (R01058, EC 1.2.1.90). Catalysed by glyceraldehyde-3-phosphate dehydrogenase [NAD(P)+]: Vsou_22700.
* D-Glyceraldehyde 3-phosphate => 3-Phospho-D-glycerate. D-Glyceraldehyde 3-phosphate + NAD+ + H2O <=> 3-Phospho-D-glycerate + NADH + H+ (R10860, EC 1.2.1.90). Catalysed by glyceraldehyde-3-phosphate dehydrogenase [NAD(P)+]: Vsou_22700.
* Pyruvate <=> Phosphoenolpyruvate. ATP + Pyruvate + H2O <=> AMP + Phosphoenolpyruvate + Orthophosphate (R00199, EC 2.7.9.2). Catalysed by pyruvate, water dikinase: Vsou_14440.
* Pyruvate <=> Phosphoenolpyruvate. ATP + Pyruvate + Orthophosphate <=> AMP + Phosphoenolpyruvate + Diphosphate (R00206, EC 2.7.9.1). Catalysed by pyruvate, orthophosphate dikinase: Vsou_16520.
* Acetyl-CoA => Acetate. ATP + Acetate + CoA <=> ADP + Acetyl-CoA + Orthophosphate (R00229, EC 6.2.1.13). Catalysed by acetate---CoA ligase (ADP-forming) subunit alpha: Vsou_21270; acetate---CoA ligase (ADP-forming) subunit beta: Vsou_21280.
* Acetate => Acetyl-CoA. ATP + Acetate + CoA <=> AMP + Diphosphate + Acetyl-CoA (R00235, EC 6.2.1.1). Catalysed by acetyl-CoA synthetase: Vsou_07300, Vsou_16930, acs (Vsou_01820).
* Acetaldehyde <=> Acetate. Acetaldehyde + NAD+ + H2O <=> Acetate + NADH + H+ (R00710, EC 1.2.1.3). Catalysed by aldehyde dehydrogenase (NAD+): Vsou_08910.
* Ethanol <=> Acetaldehyde. Ethanol + NAD+ <=> Acetaldehyde + NADH + H+ (R00754, EC 1.1.1.1). Catalysed by alcohol dehydrogenase, propanol-preferring: Vsou_15560.

[Compounds on the reference map, across all species]
Pyruvate; Acetyl-CoA; D-Glucose; Acetate; Oxaloacetate; Thiamin diphosphate; Phosphoenolpyruvate; Acetaldehyde; D-Fructose 6-phosphate; D-Glucose 1-phosphate; Glycerone phosphate; D-Glyceraldehyde 3-phosphate; (S)-Lactate; 3-Phospho-D-glycerate; beta-D-Glucose; 3-Phospho-D-glyceroyl phosphate; alpha-D-Glucose; D-Fructose 1,6-bisphosphate; Ethanol; 2-Phospho-D-glycerate; alpha-D-Glucose 6-phosphate; 2,3-Bisphospho-D-glycerate; beta-D-Glucose 6-phosphate; Salicin; 2-(alpha-Hydroxyethyl)thiamine diphosphate; Arbutin; Arbutin 6-phosphate; Salicin 6-phosphate; Enzyme N6-(lipoyl)lysine; Enzyme N6-(dihydrolipoyl)lysine; [Dihydrolipoyllysine-residue acetyltransferase] S-acetyldihydrolipoyllysine

[Modules complete in this genome]
* Glycolysis, core module involving three-carbon compounds (M00002)
* Gluconeogenesis, oxaloacetate => fructose-6P (M00003)
* Glycolysis (Embden-Meyerhof pathway), glucose => pyruvate (M00001)
* Pyruvate oxidation, pyruvate => acetyl-CoA (M00307)

[Related pathways]
* Citrate cycle (TCA cycle); Pentose phosphate pathway; Starch and sucrose metabolism; Pyruvate metabolism; Propanoate metabolism; Carbon fixation by Calvin cycle
